Organism: Glycine max
Source: MapMan bin assignment (PLAZA 5.0)

ATPase component (1):
- LOC100797182 (probable helicase CHR10)

MapMan bin: Chromatin organisation > nucleosome remodeling > ALC1 chromatin remodeling complex
Identifier: 12.4.5
Parent bin: Chromatin organisation > nucleosome remodeling
Child terms with annotated genes: Chromatin organisation > nucleosome remodeling > ALC1 chromatin remodeling complex > ATPase component ALC1 (1)
